Organism: Oryza brachyantha
Source: MapMan bin assignment (PLAZA 5.0)

Genes assigned to this bin (7):
LOC102707707, LOC102710485, LOC102714703, OB02G31050, OB03G38240, OB08G16000, OB08G23810

MapMan bin: Chromatin organisation > post-translational histone modification > histone lysine methylation > class-II histone methyltransferase (ASH)
Identifier: 12.3.3.3
Parent bin: Chromatin organisation > post-translational histone modification > histone lysine methylation
